A KEGG organism pathway
Organism: Dickeya ananatis (Prokaryotes > Bacteria > Enterobacteria > Dickeya)
Projected from a reference pathway through KEGG orthologs, so not all of it need apply to this organism.
Only part of this genome's gene assignments is listed here.

Genes:
- gapA (V6C41_18095): (GenBank) glyceraldehyde-3-phosphate dehydrogenase [K00134; EC 1.2.1.12]

Name of this pathway: Pathogenic Escherichia coli infection - Dickeya ananatis
KEGG pathway dad05130
Class: Human Diseases > Infectious disease: bacterial
